Methylamine degradation in Arenibacter troitsensis

Class: One-carbon metabolism. Proteins placed by automatic annotation (unreviewed entries).

Other members. Genes: SAMN03080602_04332 (A0A1X7LHF9)
